Organism: Rattus norvegicus (translated from human by orthology)
Evidence: text mining, prediction, high-throughput screens or automatic expansion of pathway diagrams; not curated as such by hand

Text-mined or predicted regulation:
- Transcription factors without a cited paper, each regulates transcription of [this gene product]: A0A8I5ZMQ8, Esr1, Ets1, Fos, Foxa1, Gata3, Tfap2c [PAZAR, DoRothEA confidence D]; E2f4 [ARACNe-GTEx, PAZAR, DoRothEA confidence D]

Target: Dcaf4
Identifier: D4A7F7